MapMan bin: Lipid metabolism > lipid degradation > glycerol metabolism > glycerol-3-phosphatase
Species: Glycine max
Database: MapMan bin assignment (PLAZA 5.0)
Identifier: 5.7.4.1
Parent bin: Lipid metabolism > lipid degradation > glycerol metabolism

Genes assigned to this bin (1):
- LOC100786174 (putative (DL)-glycerol-3-phosphatase 2)
